5-phospho-alpha-D-ribose 1-diphosphate biosynthesis in Allostreptomyces psammosilenae

Class: Metabolic intermediate biosynthesis. Proteins placed by automatic annotation (unreviewed entries).

Sub-pathway: 5-phospho-alpha-D-ribose 1-diphosphate from D-ribose 5-phosphate (route I)
Step 1 of 1: ribose-phosphate diphosphokinase (EC 2.7.6.1). Genes: prs (FHU37_002927, A0A852ZZ57)
  D-ribose 5-phosphate + ATP = 5-phospho-alpha-D-ribose 1-diphosphate + AMP + H(+) [RHEA:15609]
